Beta-carotene biosynthesis in Cladophialophora psammophila CBS 110553

Class: Carotenoid biosynthesis. Proteins placed by automatic annotation (unreviewed entries).

Member: lycopene beta-cyclase (EC 5.5.1.19); 15-cis-phytoene synthase (EC 2.5.1.32). Genes: A1O5_06296 (W9WQN0)
  all-trans-lycopene = gamma-carotene [RHEA:32219]
  gamma-carotene = all-trans-beta-carotene [RHEA:32239]
  2 (2E,6E,10E)-geranylgeranyl diphosphate = 15-cis-phytoene + 2 diphosphate [RHEA:34475]
